AMP biosynthesis via salvage pathway in Grimontia marina

Class: Purine metabolism. Proteins placed by automatic annotation (unreviewed entries).

Sub-pathway: AMP from ADP
Step 1 of 1: adenylate kinase (EC 2.7.4.3). Genes: adk (GMA8713_00178, A0A128ESC1)
  AMP + ATP = 2 ADP [RHEA:12973]

Sub-pathway: AMP from adenine
Step 1 of 1: adenine phosphoribosyltransferase (EC 2.4.2.7). Genes: apt (GMA8713_00171, A0A128ES84)
  AMP + diphosphate = 5-phospho-alpha-D-ribose 1-diphosphate + adenine [RHEA:16609]
